One subsystem of AGORA2 Kurthia senegalensis JC8E, a genome-scale metabolic model of Kurthia senegalensis JC8E, version 2.01: 27 reactions and 28 genes.
Reactions are grouped by the subsystem they have in other AGORA2 strains.

reaction | equation | compartment | EC | gene rule | PMID
(R)-2,3-Dihydroxy-3-methylpentanoate:NADP+ oxidoreductase | (R)-2,3-Dihydroxy-3-methylpentanoate + NADP+ <=> (R)-3-Hydroxy-3-methyl-2-oxopentanoate + H+ + NADPH | cytoplasm | 1.1.1.86 | KSHG_RS01000 | -
(S)-2-Aceto-2-hydroxybutanoate isomerase | (S)-2-Aceto-2-hydroxybutanoate <=> (R)-3-Hydroxy-3-methyl-2-oxopentanoate | cytoplasm | 1.1.1.86, 5.4.99.3 | KSHG_RS01000 | -
acyl-CoA dehydrogenase (Isobutiryl-CoA) | 2 isobutyryl-CoA(4-) + O2 => 2 2-Methylprop-2-enoyl-CoA + 2 H2O | cytoplasm | 1.3.8.1 | KSHG_RS07710 or KSHG_RS00870 or KSHG_RS04625 or KSHG_RS11795 or KSHG_RS07705 or KSHG_RS10810 | -
dihydroxy-acid dehydratase (2,3-dihydroxy-3-methylbutanoate) | (R)-2,3-Dihydroxy-3-methylbutanoate => 3-methyl-2-oxobutanoate + H2O | cytoplasm | 4.2.1.9 | KSHG_RS01020 | -
3-methyl-2-oxobutanoate synthase | 3-Carboxy-3-hydroxy-4-methylpentanoate + CoA + H+ <=> 3-methyl-2-oxobutanoate + Acetyl-CoA + H2O | cytoplasm | 2.3.3.13, 4.1.3.12 | KSHG_RS01505 | -
Valine Transaminase | 2-Oxoglutarate + L-valine <=> 3-methyl-2-oxobutanoate + L-glutamate | cytoplasm | 2.6.1.42, 2.6.1.6 | KSHG_RS15750 | -
Isoleucine Transaminase | 2-Oxoglutarate + L-isoleucine <=> 3-methyl-2-oxopentanoate + L-glutamate | cytoplasm | 2.6.1.42 | KSHG_RS15750 | -
2-oxoisovalerate dehydrogenase (acylating; 3-methyl-2-oxopentanoate) | 3-methyl-2-oxopentanoate + CoA + NAD+ => 2-methylbutanoyl-CoA(4-) + CO2 + NADH | cytoplasm | 1.2.1.25 | - | -
(S)-2-methylbutanoyl-CoA:oxygen 2,3-oxidoreductase | 2 2-methylbutanoyl-CoA(4-) + O2 => 2 2-methylcrotonoyl-CoA(4-) + 2 H2O | cytoplasm | 1.3.8.1 | KSHG_RS07710 or KSHG_RS00870 or KSHG_RS04625 or KSHG_RS11795 or KSHG_RS07705 or KSHG_RS10810 | -
Leucine Transaminase | 2-Oxoglutarate + L-leucine <=> 4-methyl-2-oxopentanoate + L-glutamate | cytoplasm | 2.6.1.42, 2.6.1.6, 2.6.1.67 | KSHG_RS15750 | -
2-oxoisovalerate dehydrogenase (acylating; 4-methyl-2-oxopentaoate) | 4-methyl-2-oxopentanoate + CoA + NAD+ <=> CO2 + Isovaleryl-CoA + NADH | cytoplasm | 1.2.1.25 | - | -
Dihydroxy-acid dehydratase (2,3-dihydroxy-3-methylpentanoate) | (R)-2,3-Dihydroxy-3-methylpentanoate => 3-methyl-2-oxopentanoate + H2O | cytoplasm | 4.2.1.9 | KSHG_RS01020 | -
3 hydroxyisobutyrate dehydrogenase | 3-hydroxy-2-methylpropanoate + NAD+ => 2-methyl-3-oxopropanoate + H+ + NADH | cytoplasm | 1.1.1.31 | KSHG_RS10705 or KSHG_RS11805 or KSHG_RS00865 | -
3-isopropylmalate dehydrogenase (EC 1.1.1.85) | 3-Carboxy-2-hydroxy-4-methylpentanoate + NAD+ <=> 3-Carboxy-4-methyl-2-oxopentanoate + H+ + NADH | cytoplasm | 1.1.1.85 | KSHG_RS00990 | -
3-isopropylmalate dehydratase | 3-Carboxy-2-hydroxy-4-methylpentanoate <=> 2-Isopropylmaleate + H2O | cytoplasm | 4.2.1.33 | KSHG_RS00980 or KSHG_RS00985 or (KSHG_RS00980 and KSHG_RS00985) | -
2-isopropylmalate hydratase | 2-Isopropylmaleate + H2O <=> 3-Carboxy-3-hydroxy-4-methylpentanoate | cytoplasm | 4.2.1.33 | KSHG_RS00980 or KSHG_RS00985 or (KSHG_RS00980 and KSHG_RS00985) | -
ketol-acid reductoisomerase (2,3-dihydroxy-3-methylbutanoate) | (R)-2,3-Dihydroxy-3-methylbutanoate + NADP+ <=> (S)-2-Acetolactate + H+ + NADPH | cytoplasm | 1.1.1.86 | KSHG_RS01000 | -
2-Acetolactate pyruvate-lyase (carboxylating) | (S)-2-Acetolactate + Thiamine diphosphate <=> Hydroxy ethyl Thiamin diphosphate + Pyruvate | cytoplasm | 2.2.1.6 | KSHG_RS01010 and KSHG_RS01005 | -
(S)-2-Aceto-2-hydroxybutanoate pyruvate-lyase (carboxylating) | 2-Oxobutanoate + Hydroxy ethyl Thiamin diphosphate <=> (S)-2-Aceto-2-hydroxybutanoate + Thiamine diphosphate | cytoplasm | 2.2.1.6 | KSHG_RS01005 and KSHG_RS01010 | -
pyruvatethiamin diphosphate acetaldehydetransferase | H+ + Pyruvate + Thiamine diphosphate => CO2 + Hydroxy ethyl Thiamin diphosphate | cytoplasm | 2.2.1.6 | (KSHG_RS01010 and KSHG_RS01005) or ((KSHG_RS00280 or KSHG_RS03450) and KSHG_RS03445) | -
Lipoamide synthase | S-Acetyldihydrolipoamide + Thiamine diphosphate => Hydroxy ethyl Thiamin diphosphate + lipoamide | cytoplasm | 1.2.4.1 | (KSHG_RS00280 or KSHG_RS03450) and KSHG_RS03445 | -
(S)-2-Acetolactate isomerase | (S)-2-Acetolactate <=> 2-Oxo-3-hydroxyisovalerate | cytoplasm | 5.4.99.3, 1.1.1.86 | KSHG_RS01000 | -
ketol-acid reductoisomerase (2,3-dihydroxy-3-methylbutanoate) | (R)-2,3-Dihydroxy-3-methylbutanoate + NADP+ <=> 2-Oxo-3-hydroxyisovalerate + H+ + NADPH | cytoplasm | 1.1.1.86 | KSHG_RS01000 | -
2-Methylacetyl-CoA thiolase | 2-methylacetoacetyl-CoA(4-) + CoA => Acetyl-CoA + Propanoyl-CoA | cytoplasm | 2.3.1.16 | KSHG_RS04630 or KSHG_RS07990 or KSHG_RS11800 | -
Methylcrotonyl-CoA carboxylase | 3-methylbut-2-enoyl-CoA(4-) + ATP + Bicarbonate <=> trans-3-methylglutaconyl-CoA(5-) + ADP + H+ + phosphate | cytoplasm | 6.4.1.4 | unknown gene and KSHG_RS09275 | -
(S)-3-Hydroxy-3-methylglutaryl-CoA hydro-lyase | Hydroxymethylglutaryl-CoA <=> trans-3-methylglutaconyl-CoA(5-) + H2O | cytoplasm | 4.2.1.18 | KSHG_RS09270 | -
3-oxoacid CoA-transferase (Succinyl-CoA: acetoacetate) | Acetoacetate + Succinyl-CoA => Acetoacetyl-CoA + Succinate | cytoplasm | 2.8.3.5 | KSHG_RS09010 or KSHG_RS09015 | -

Genes: KSHG_RS01000, KSHG_RS01505, KSHG_RS01005, KSHG_RS01010, KSHG_RS00280, KSHG_RS03450, KSHG_RS03445, KSHG_RS07710, KSHG_RS00870, KSHG_RS04625, KSHG_RS11795, KSHG_RS07705, KSHG_RS10810, KSHG_RS01020, KSHG_RS10705, KSHG_RS11805, KSHG_RS00865, KSHG_RS15750, KSHG_RS00990, KSHG_RS00980, KSHG_RS00985, KSHG_RS04630, KSHG_RS07990, KSHG_RS11800, KSHG_RS09275, KSHG_RS09270, KSHG_RS09010, KSHG_RS09015

Subsystem: Valine, leucine, and isoleucine metabolism